RNA polymerase - Manis javanica (Malayan pangolin)
KEGG pathway mjv03020
Organism: Manis javanica (Malayan pangolin) (Eukaryotes > Animals > Mammals > Pholidota)
The steps and any description are KEGG's general ones. This genome's genes are matched to them by orthology.
Class: Genetic Information Processing > Transcription

## Genes
POLR1A (108408698): DNA-directed RNA polymerase I subunit RPA1 isoform X1 [K02999; EC 2.7.7.6]
POLR1H (108403367): DNA-directed RNA polymerase I subunit RPA12 [K03000]
POLR1B (108401299): DNA-directed RNA polymerase I subunit RPA2 isoform X1 [K03002; EC 2.7.7.6]
POLR1F (108396528): DNA-directed RNA polymerase I subunit RPA43 [K03004]
POLR1E (108407938): DNA-directed RNA polymerase I subunit RPA49 [K03005]
POLR2A (108406494): DNA-directed RNA polymerase II subunit RPB1 [K03006; EC 2.7.7.6]
POLR2L (118971133): DNA-directed RNA polymerases I, II, and III subunit RPABC5 [K03007]
POLR2J (108383780): DNA-directed RNA polymerase II subunit RPB11-a [K03008]
POLR2K (108394018): DNA-directed RNA polymerases I, II, and III subunit RPABC4 [K03009]
108396067: DNA-directed RNA polymerases I, II, and III subunit RPABC4-like [K03009]
108404724: DNA-directed RNA polymerases I, II, and III subunit RPABC4-like [K03009]
POLR2B (108402559): DNA-directed RNA polymerase II subunit RPB2 isoform X1 [K03010; EC 2.7.7.6]
POLR2C (108407477): DNA-directed RNA polymerase II subunit RPB3 isoform X1 [K03011]
POLR2D (108409812): DNA-directed RNA polymerase II subunit RPB4 [K03012]
POLR2E (108388790): DNA-directed RNA polymerases I, II, and III subunit RPABC1 isoform X1 [K03013]
POLR2F (108392689): DNA-directed RNA polymerases I, II, and III subunit RPABC2 [K03014]
POLR2G (108393617): DNA-directed RNA polymerase II subunit RPB7 [K03015]
POLR2H (108395273): DNA-directed RNA polymerases I, II, and III subunit RPABC3 isoform X1 [K03016]
108400990: DNA-directed RNA polymerases I, II, and III subunit RPABC3-like [K03016]
POLR2I (108396957): DNA-directed RNA polymerase II subunit RPB9 isoform X1 [K03017]
POLR3A (108391380): LOW QUALITY PROTEIN: DNA-directed RNA polymerase III subunit RPC1 [K03018; EC 2.7.7.6]
POLR3K (108402041): DNA-directed RNA polymerase III subunit RPC11 [K03019]
108407260: DNA-directed RNA polymerases I and III subunit RPAC2 [K03020]
POLR3B (108398099): DNA-directed RNA polymerase III subunit RPC2 [K03021; EC 2.7.7.6]
POLR3H (108399629): DNA-directed RNA polymerase III subunit RPC8 [K03022]
POLR3C (108400381): DNA-directed RNA polymerase III subunit RPC3 [K03023]
POLR3G (108386254): DNA-directed RNA polymerase III subunit RPC7 [K03024]
POLR3GL (108400386): DNA-directed RNA polymerase III subunit RPC7 [K03024]
POLR3F (108386540): DNA-directed RNA polymerase III subunit RPC6 [K03025]
POLR3D (108393194): DNA-directed RNA polymerase III subunit RPC4 [K03026]
POLR1C (108407137): DNA-directed RNA polymerases I and III subunit RPAC1 [K03027]
POLR3E (108405168): DNA-directed RNA polymerase III subunit RPC5 [K14721]
POLR2M (108391414): protein GRINL1A [K21987]
118971667: LOW QUALITY PROTEIN: DNA-directed RNA polymerase II subunit GRINL1A-like [K21987]
CRCP (108386031): DNA-directed RNA polymerase III subunit RPC9 [K25304]
POLR1G (108391021): DNA-directed RNA polymerase I subunit RPA34 [K25436]
